Organism: Bradyrhizobium jicamae. Proteins placed by automatic annotation (unreviewed entries).

Member: L-erythrulose-1-phosphate isomerase (EC 5.3.1.33). Genes: tpiA (CQ12_21850, A0A0R3LU33)
  L-erythrulose 1-phosphate = D-erythrulose 4-phosphate [RHEA:49588]

Pathway: erythritol degradation (carbohydrate metabolism) in Bradyrhizobium jicamae.
